Pathway: Naphthalene degradation - Enterobacter sp. FY-07
KEGG pathway enf00626
Organism: Enterobacter sp. FY-07 (Prokaryotes > Bacteria > Enterobacteria > Enterobacter)
The steps and any description are KEGG's general ones. This genome's genes are matched to them by orthology.
Class: Metabolism > Xenobiotics biodegradation and metabolism

Reactions:
  1-Hydroxymethylnaphthalene => 1-Naphthaldehyde. 1-Hydroxymethylnaphthalene + NAD+ <=> 1-Naphthaldehyde + NADH + H+ (R06917, EC 1.1.1.1). Catalysed by alcohol dehydrogenase: AKI40_4885; S-(hydroxymethyl)glutathione dehydrogenase / alcohol dehydrogenase: adhC (AKI40_3245); acetaldehyde dehydrogenase / alcohol dehydrogenase: AKI40_3351; alcohol dehydrogenase, propanol-preferring: AKI40_3447.
  (2-Naphthyl)methanol => 2-Naphthaldehyde. (2-Naphthyl)methanol + NAD+ <=> 2-Naphthaldehyde + NADH + H+ (R06927, EC 1.1.1.1). Catalysed by alcohol dehydrogenase: AKI40_4885; S-(hydroxymethyl)glutathione dehydrogenase / alcohol dehydrogenase: adhC; acetaldehyde dehydrogenase / alcohol dehydrogenase: AKI40_3351; alcohol dehydrogenase, propanol-preferring: AKI40_3447.

Compounds on the reference map, across all species:
Catechol; Succinyl-CoA; 2,5-Dihydroxybenzoate; Salicylate; Naphthalene; (2-Naphthyl)methanol; 2,3-Dihydroxytoluene; Naphthalene-1,2-diol; 1-Hydroxy-2-naphthoate; cis-1,2-Dihydronaphthalene-1,2-diol; Salicylaldehyde; trans-o-Hydroxybenzylidenepyruvate; 2-Hydroxychromene-2-carboxylate; 4-Methylcatechol; 1-Methylnaphthalene; cis-1,2-Dihydroxy-1,2-dihydro-8-methylnaphthalene; 1,2-Dihydroxy-8-methylnaphthalene; 2-Hydroxy-8-methylchromene-2-carboxylate; 2-Hydroxy-3-methylbenzalpyruvate; 3-Methylsalicylaldehyde; 3-Methylsalicylate; 1-Hydroxymethylnaphthalene; 1-Naphthaldehyde; 1-Naphthoic acid; cis-1,2-Dihydroxy-1,2-dihydro-8-carboxynaphthalene; 1,2-Dihydroxy-8-carboxynaphthalene; 2-Carboxy-2-hydroxy-8-carboxychromene; 2-Hydroxy-3-carboxybenzalpyruvate; 3-Formylsalicylic acid; 2-Hydroxyisophthalic acid; 2-Methylnaphthalene; 2-Naphthaldehyde; 4-Formylsalicylic acid; 2-Naphthoic acid; cis-1,2-Dihydroxy-1,2-dihydro-7-methylnaphthalene; 4-Methylsalicylate; cis-1,2-Dihydroxy-1,2-dihydro-7-hydroxymethylnaphthalene; 1,2-Dihydroxy-7-hydroxymethylnaphthalene; 2-Hydroxy-7-hydroxymethylchromene-2-carboxylate; 2-Hydroxy-4-hydroxymethylbenzalpyruvate; 4-Hydroxymethylsalicylaldehyde; 4-Hydroxymethylsalicylate; 4-Hydroxymethylcatechol; 5,6,7,8-Tetrahydro-2-naphthoic acid; cis-2-Carboxycyclohexyl-acetic acid; Decahydro-2-naphthoic acid; Tetralin; 2-Naphtylmethylsuccinic acid; Naphthyl-2-methyl-succinyl-CoA; Naphthyl-2-methylene-succinyl-CoA; Naphthyl-2-hydroxymethyl-succinyl CoA; Naphthyl-2-oxomethyl-succinyl-CoA; 2-Naphthoyl-CoA; 1,6-Naphthalenedisulfonic acid; 2,6-Naphthalenedisulfonic acid; 1,2-Dihydroxynaphthalene-6-sulfonate; (Z)-4-(2-Hydroxy-5-sulfonatophenyl)-2-oxo-3-butenoate; 5-Sulfosalicylate; 1-Naphthalenesulfonic acid; 2-Naphthalenesulfonic acid

Related pathways:
  Tyrosine metabolism; Benzoate degradation
